Pathway: Lysine degradation - Thermoleophilum album
KEGG pathway talu00310
Organism: Thermoleophilum album (Prokaryotes > Bacteria > Actinomycetota > Thermoleophilum)
Genes are placed on KEGG's reference pathway by orthology. The organism may not use every step.
Class: Metabolism > Amino acid metabolism

## Reactions
- 5-Oxopentanoate <=> Glutarate. 5-Oxopentanoate + NAD+ + H2O <=> Glutarate + NADH + H+ (R02401, EC 1.2.1.20). Catalysed by succinate-semialdehyde dehydrogenase / glutarate-semialdehyde dehydrogenase: JDY09_09475.
- (S)-2-Hydroxyglutarate => 2-Oxoglutarate. (S)-2-Hydroxyglutarate + Quinone <=> 2-Oxoglutarate + Hydroquinone (R12217, EC 1.1.5.13). Catalysed by (S)-2-hydroxyglutarate dehydrogenase: lhgO (JDY09_08950).
- Crotonoyl-CoA => (S)-3-Hydroxybutanoyl-CoA. (S)-3-Hydroxybutanoyl-CoA <=> Crotonoyl-CoA + H2O (R03026, EC 4.2.1.17). Catalysed by enoyl-CoA hydratase: JDY09_04485.
- Acetoacetyl-CoA => Acetyl-CoA. 2 Acetyl-CoA <=> CoA + Acetoacetyl-CoA (R00238, EC 2.3.1.9). Catalysed by acetyl-CoA C-acetyltransferase: JDY09_01900, JDY09_02125.
- Enzyme N6-(dihydrolipoyl)lysine => Enzyme N6-(lipoyl)lysine. Enzyme N6-(dihydrolipoyl)lysine + NAD+ <=> Enzyme N6-(lipoyl)lysine + NADH + H+ (R07618, EC 1.8.1.4). Catalysed by dihydrolipoyl dehydrogenase: lpdA (JDY09_00415).
- (S)-5-Amino-3-oxohexanoic acid => Acetoacetate + L-3-Aminobutyryl-CoA. (S)-5-Amino-3-oxohexanoic acid + Acetyl-CoA <=> L-3-Aminobutyryl-CoA + Acetoacetate (R10564, EC 2.3.1.247). Catalysed by 3-keto-5-aminohexanoate cleavage enzyme: JDY09_08365.
- 4-Trimethylammoniobutanal => 4-Trimethylammoniobutanoate. 4-Trimethylammoniobutanal + NAD+ + H2O <=> 4-Trimethylammoniobutanoate + NADH + H+ (R03283, EC 1.2.1.3). Catalysed by aldehyde dehydrogenase (NAD+): JDY09_08500.
